MapMan bin: Cell cycle organisation > cytokinesis > endoplasmic reticulum (ER) reorganisation
Species: Helianthus annuus
Database: MapMan bin assignment (PLAZA 5.0)
Identifier: 13.4.5
Parent bin: Cell cycle organisation > cytokinesis
Child terms with annotated genes: Cell cycle organisation > cytokinesis > endoplasmic reticulum (ER) reorganisation > ER-associated protein (Reticulon) (24); Cell cycle organisation > cytokinesis > endoplasmic reticulum (ER) reorganisation > ER tubulae formation factor (RHD3/RL) (7); Cell cycle organisation > cytokinesis > endoplasmic reticulum (ER) reorganisation > regulatory E3 ubiquitin protein ligase (LUNAPARK) (6); Cell cycle organisation > cytokinesis > endoplasmic reticulum (ER) reorganisation > ER body formation factor (NAIP) (3)

Cell cycle organisation > cytokinesis > endoplasmic reticulum (ER) reorganisation > ER-associated protein (Reticulon) (24):
- HanXRQChr04g0120871
- HanXRQChr05g0130971
- HanXRQChr06g0166251
- HanXRQChr06g0166981
- HanXRQChr06g0171491
- HanXRQChr06g0182451
- HanXRQChr07g0203681
- HanXRQChr08g0213431
- HanXRQChr10g0292351
- HanXRQChr10g0296541
- HanXRQChr10g0301591
- HanXRQChr12g0376091
- HanXRQChr13g0392391
- HanXRQChr14g0430741
- HanXRQChr14g0448951
- HanXRQChr14g0460111
- HanXRQChr16g0508421
- HanXRQChr16g0510161
- HanXRQChr17g0533901
- HanXRQChr17g0544861
- HanXRQChr17g0544881
- HanXRQChr17g0560741
- HanXRQChr17g0567161
- HanXRQChr17g0567191

Cell cycle organisation > cytokinesis > endoplasmic reticulum (ER) reorganisation > ER tubulae formation factor (RHD3/RL) (7):
- HanXRQChr02g0031681
- HanXRQChr02g0037751
- HanXRQChr02g0037781
- HanXRQChr04g0110621
- HanXRQChr05g0140151
- HanXRQChr09g0276461
- HanXRQChr10g0279951

Cell cycle organisation > cytokinesis > endoplasmic reticulum (ER) reorganisation > regulatory E3 ubiquitin protein ligase (LUNAPARK) (6):
HanXRQChr03g0079191, HanXRQChr10g0304871, HanXRQChr13g0388911, HanXRQChr13g0388921, HanXRQChr15g0494411, HanXRQChr17g0548841

Cell cycle organisation > cytokinesis > endoplasmic reticulum (ER) reorganisation > ER body formation factor (NAIP) (3):
- HanXRQChr07g0193901
- HanXRQChr11g0335051
- HanXRQChr13g0410161
